Organism: Cinclus mexicanus. Proteins placed by automatic annotation (unreviewed entries).

Sub-pathway: L-asparagine from L-aspartate (L-Gln route)
Step 1 of 1: asparagine synthase (glutamine-hydrolyzing) (EC 6.3.5.4). Genes: Asns (CINMEX_R12627, A0A7L2JPH7)
  L-aspartate + L-glutamine + ATP + H2O = L-asparagine + L-glutamate + AMP + diphosphate + H(+) [RHEA:12228]

Pathway: L-asparagine biosynthesis (amino-acid biosynthesis) in Cinclus mexicanus.
